Cell cycle organisation > mitosis and meiosis > metaphase to anaphase transition > Anaphase-Promoting Complex/Cyclosome (APC/C)-dependent ubiquitination > APC/C E3 ubiquitin protein ligase complex > platform subcomplex
Lonicera japonica, MapMan bin assignment (PLAZA 5.0)

Identifier: 13.3.3.1.1.1
Parent bin: Cell cycle organisation > mitosis and meiosis > metaphase to anaphase transition > Anaphase-Promoting Complex/Cyclosome (APC/C)-dependent ubiquitination > APC/C E3 ubiquitin protein ligase complex
Child terms with annotated genes: Cell cycle organisation > mitosis and meiosis > metaphase to anaphase transition > Anaphase-Promoting Complex/Cyclosome (APC/C)-dependent ubiquitination > APC/C E3 ubiquitin protein ligase complex > platform subcomplex > component APC1 (1); Cell cycle organisation > mitosis and meiosis > metaphase to anaphase transition > Anaphase-Promoting Complex/Cyclosome (APC/C)-dependent ubiquitination > APC/C E3 ubiquitin protein ligase complex > platform subcomplex > component APC4 (1); Cell cycle organisation > mitosis and meiosis > metaphase to anaphase transition > Anaphase-Promoting Complex/Cyclosome (APC/C)-dependent ubiquitination > APC/C E3 ubiquitin protein ligase complex > platform subcomplex > component APC5 (1)

Cell cycle organisation > mitosis and meiosis > metaphase to anaphase transition > Anaphase-Promoting Complex/Cyclosome (APC/C)-dependent ubiquitination > APC/C E3 ubiquitin protein ligase complex > platform subcomplex > component APC1 (1):
Lj8C65G6

Cell cycle organisation > mitosis and meiosis > metaphase to anaphase transition > Anaphase-Promoting Complex/Cyclosome (APC/C)-dependent ubiquitination > APC/C E3 ubiquitin protein ligase complex > platform subcomplex > component APC4 (1):
- Lj2A281G21

Cell cycle organisation > mitosis and meiosis > metaphase to anaphase transition > Anaphase-Promoting Complex/Cyclosome (APC/C)-dependent ubiquitination > APC/C E3 ubiquitin protein ligase complex > platform subcomplex > component APC5 (1):
- Lj1A591G26
